Serine biosynthesis in Labilibaculum antarcticum SPP2

Genome GCF_002356295.1 (Bacteroidota); 3 of 4 orthologous groups present.

- SerA, Phosphoglycerate dehydrogenase (COG0111; EC 1.1.1.95): ALGA_RS08390 (WP_096428899.1, 314 aa), ALGA_RS11805 (WP_096429492.1, 313 aa), ALGA_RS15880 (WP_096430787.1, 307 aa)
  (2R)-3-phosphoglycerate + NAD(+) = 3-phosphooxypyruvate + NADH + H(+)
- SerC, Phosphoserine aminotransferase (COG1932; EC 2.6.1.52): ALGA_RS15875 (WP_096430785.1, 358 aa)
  (1) O-phospho-L-serine + 2-oxoglutarate = 3-phosphooxypyruvate + L-glutamate. (2) 4-(phosphooxy)-L-threonine + 2-oxoglutarate = (R)-3-hydroxy-2-oxo-4-phosphooxybutanoate + L-glutamate
- GlyA, Glycine/serine hydroxymethyltransferase (COG0112; EC 2.1.2.1): ALGA_RS04280 (WP_096428159.1, 426 aa)
  (6R)-5,10-methylene-5,6,7,8-tetrahydrofolate + glycine + H2O = (6S)-5,6,7,8-tetrahydrofolate + L-serine
Not found in this genome: SerB (COG0560)
